# Phytohormone action > auxin > perception and signal transduction > transcriptional repressor (IAA/AUX)

Organism: Lonicera japonica
Source: MapMan bin assignment (PLAZA 5.0)

Genes assigned to this bin (25):
Lj1A57T52, Lj1A74T106, Lj2A1160G33, Lj2A428T28, Lj3A640T24, Lj3A719T115, Lj3A719T117, Lj3C786T3, Lj4A175T56, Lj4A746T56, Lj5A56T54, Lj5A63T64, Lj5C52T6, Lj5C590T0, Lj5C63T7, Lj5C7T1, Lj6A753T53, Lj6C654T3, Lj6P654T40, Lj6P704T35, Lj7A657T46, Lj7A698G74, Lj9A505T70, Lj9C505T15, Lj9C513T11

Identifier: 11.2.2.2
Parent bin: Phytohormone action > auxin > perception and signal transduction
